Carbon fixation pathways in prokaryotes - Sphingomonas paeninsulae
KEGG pathway spha00720
Organism: Sphingomonas paeninsulae (Prokaryotes > Bacteria > Alphaproteobacteria > Sphingomonas)
Projected from a reference pathway through KEGG orthologs, so not all of it need apply to this organism.
Class: Metabolism > Energy metabolism

Carbon fixation is an important pathway for autotrophs living in various environments. Plants and cyanobacteria fix CO2 as organic compounds using solar energy mainly by the reductive pentose phosphate cycle (also called Calvin cycle, Calvin-Benson cycle, or Calvin-Benson-Bassham cycle). There are, at least, five additional carbon fixation pathways known to exist in autotrophic bacteria and archaea, which differ in reducing compounds, energy source, and oxygen sensitivity of enzymes. (i) The reductive citric acid cycle (Arnon-Buchanan cycle) is found in microaerophiles and anaerobes, such as green sulfur bacteria. In one complete turn of this cycle, four molecules of CO2 are fixed by the enzymes that are sensitive to oxygen, resulting in the production of one molecule of oxaloacetate, which is itself an intermediate of the cycle. (ii) The reductive acetyl-CoA pathway (Wood-Ljungdahl pathway) is found in strictly anaerobic bacteria and archaea (Proteobacteria, Planctomycetes, Spirochaetes, and Euryarchaeota), some of which are methane-forming. A bifunctional enzyme, carbon monoxide dehydrogenase/acetyl-CoA synthase, catalyzes the reactions from CO2 to CO and from CO2 to a methyl group, and then to generate acetyl-CoA. (iii) The 3-hydroxypropionate bicycle is found in some green non-sulphur bacteria of the family Chloroflexaceae. In one complete turn of this bicycle, three molecules of bicarbonate are converted into one molecule of pyruvate. In addition, this bicycle provides the secondary benefit of useful intermediates for biosynthesis: acetyl-CoA, glyoxylate, and succinyl-CoA. (iv) The hydroxypropionate-hydroxybutyrate cycle is found in aerobic Crenarchaeota, Acidianus, Metallosphaera, and Sulfolobales. Some of the intermediates and the carboxylation reactions are the same as in the 3-hydroxypropionate bicycle. One complete turn of this cycle generates two molecules of acetyl-CoA, one of which is reutilized in the the cycle and the other is removed for cell material biosynthesis. (v) The dicarboxylate-hydroxybutyrate cycle was named after its intermediates: succinate (a kind of dicarboxylate) and hydroxybutyrate. This cycle has been found only in Ignicoccus hospitals, a strictly anaerobic hyperthermophilic archaea. Recent genome study suggests that this cycle may exist in Desulfurococcales (to which Ignicoccus belongs) and Thermoproteales (a taxon close to the origin of archaea). The first half of the cycle, from acetyl-CoA to succinate-CoA, corresponds to the reductive citric acid cycle and the latter half of the cycle, from succinate-CoA to two molecules of acetyl-CoA, corresponds to the hydroxypropionate-hydroxybutyrate cycle.

## Reductive citrate cycle (Arnon-Buchanan cycle) (module M00173, partly present)
Step 1: Acetyl-CoA => Pyruvate. 2 Reduced ferredoxin + Acetyl-CoA + CO2 + 2 H+ <=> 2 Oxidized ferredoxin + Pyruvate + CoA (R01196, EC 1.2.7.11). Catalysed by 2-oxoglutarate/2-oxoacid ferredoxin oxidoreductase subunit alpha: D3Y57_18095; 2-oxoglutarate/2-oxoacid ferredoxin oxidoreductase subunit beta: D3Y57_18100.
Step 2: Pyruvate => Phosphoenolpyruvate. ATP + Pyruvate + Orthophosphate <=> AMP + Phosphoenolpyruvate + Diphosphate (R00206, EC 2.7.9.1). Catalysed by pyruvate, orthophosphate dikinase: D3Y57_16460.
Step 3: Phosphoenolpyruvate => Oxaloacetate. Reaction R00345. No gene is listed for this step.
Step 4: Oxaloacetate => (S)-Malate. (S)-Malate + NAD+ <=> Oxaloacetate + NADH + H+ (R00342, EC 1.1.1.37). Catalysed by malate dehydrogenase: mdh (D3Y57_17495).
Step 5: (S)-Malate <=> Fumarate. (S)-Malate <=> Fumarate + H2O (R01082, EC 4.2.1.2). Catalysed by fumarate hydratase, class I: D3Y57_12785; fumarate hydratase, class II: fumC (D3Y57_10715).
Step 6: Fumarate <=> Succinate. Quinone + Succinate <=> Hydroquinone + Fumarate (R02164, EC 1.3.5.1). Catalysed by succinate dehydrogenase flavoprotein subunit: D3Y57_17455; succinate dehydrogenase iron-sulfur subunit: D3Y57_17480; succinate dehydrogenase cytochrome b subunit: sdhC (D3Y57_17445); succinate dehydrogenase membrane anchor subunit: sdhD (D3Y57_17450).
Step 7: Succinate => Succinyl-CoA. ATP + Succinate + CoA <=> ADP + Orthophosphate + Succinyl-CoA (R00405, EC 6.2.1.5). Catalysed by succinyl-CoA synthetase alpha subunit: sucD (D3Y57_17500); succinyl-CoA synthetase beta subunit: D3Y57_11875.
Step 8: Succinyl-CoA => 2-Oxoglutarate. 2 Reduced ferredoxin + Succinyl-CoA + CO2 + 2 H+ <=> 2 Oxidized ferredoxin + 2-Oxoglutarate + CoA (R01197, EC 1.2.7.11, 1.2.7.3). Catalysed by 2-oxoglutarate/2-oxoacid ferredoxin oxidoreductase subunit alpha: D3Y57_18095; 2-oxoglutarate/2-oxoacid ferredoxin oxidoreductase subunit beta: D3Y57_18100.
Step 9: 2-Oxoglutarate => Isocitrate. Isocitrate + NADP+ <=> 2-Oxoglutarate + CO2 + NADPH + H+ (R00267, EC 1.1.1.42). Catalysed by isocitrate dehydrogenase: D3Y57_06025.
Step 10: Isocitrate => cis-Aconitate. Isocitrate <=> cis-Aconitate + H2O (R01900, EC 4.2.1.3). Catalysed by aconitate hydratase A / 2-methylisocitrate dehydratase: acnA (D3Y57_11690).
Step 11: cis-Aconitate => Citrate. Citrate <=> cis-Aconitate + H2O (R01325, EC 4.2.1.3). Catalysed by aconitate hydratase A / 2-methylisocitrate dehydratase: acnA.
Step 12: Citrate => (3S)-Citryl-CoA. Reaction R01322. No gene is listed for this step.
Step 13: (3S)-Citryl-CoA => Oxaloacetate + Acetyl-CoA. Reaction R00354. No gene is listed for this step.

## Further reactions
- Acetyl-CoA => Malonyl-CoA. ATP + Acetyl-CoA + HCO3- <=> ADP + Orthophosphate + Malonyl-CoA (R00742, EC 6.4.1.2). Catalysed by acetyl-CoA carboxylase, biotin carboxylase subunit: accC (D3Y57_16990); acetyl-CoA carboxylase carboxyl transferase subunit alpha: D3Y57_18950; acetyl-CoA carboxylase carboxyl transferase subunit beta: D3Y57_18780; acetyl-CoA carboxylase biotin carboxyl carrier protein: accB (D3Y57_16995).
- (S)-Methylmalonyl-CoA => (R)-Methylmalonyl-CoA. (R)-Methylmalonyl-CoA <=> (S)-Methylmalonyl-CoA (R02765, EC 5.1.99.1). Catalysed by methylmalonyl-CoA/ethylmalonyl-CoA epimerase: mce (D3Y57_13805).
- (R)-Methylmalonyl-CoA <=> Succinyl-CoA (R00833, EC 5.4.99.2). Catalysed by methylmalonyl-CoA mutase: D3Y57_13800.
- 2-Methylfumaryl-CoA <=> 3-Methylfumaryl-CoA (R09283, EC 5.4.1.3). Catalysed by 2-methylfumaryl-CoA isomerase: D3Y57_03960.
- 3-Methylfumaryl-CoA => (3S)-Citramalyl-CoA. 3-Methylfumaryl-CoA + H2O <=> (3S)-Citramalyl-CoA (R09282, EC 4.2.1.153). Catalysed by 3-methylfumaryl-CoA hydratase: D3Y57_02040, D3Y57_02185, D3Y57_03950.
- 4-Hydroxybutyryl-CoA => Crotonoyl-CoA. 4-Hydroxybutyryl-CoA <=> Crotonoyl-CoA + H2O (R10782, EC 4.2.1.120). Catalysed by 4-hydroxybutyryl-CoA dehydratase / vinylacetyl-CoA-Delta-isomerase: D3Y57_03405.
- Acetoacetyl-CoA => Acetyl-CoA. 2 Acetyl-CoA <=> CoA + Acetoacetyl-CoA (R00238, EC 2.3.1.9). Catalysed by acetyl-CoA C-acetyltransferase: D3Y57_02235, D3Y57_03970, D3Y57_05350, D3Y57_11390.
- 10-Formyltetrahydrofolate => 5,10-Methenyltetrahydrofolate. 5,10-Methenyltetrahydrofolate + H2O <=> 10-Formyltetrahydrofolate + H+ (R01655, EC 3.5.4.9). Catalysed by methylenetetrahydrofolate dehydrogenase (NADP+) / methenyltetrahydrofolate cyclohydrolase: folD (D3Y57_11120).
- 5,10-Methenyltetrahydrofolate => 5,10-Methylenetetrahydrofolate. 5,10-Methylenetetrahydrofolate + NADP+ <=> 5,10-Methenyltetrahydrofolate + NADPH (R01220, EC 1.5.1.5). Catalysed by methylenetetrahydrofolate dehydrogenase (NADP+) / methenyltetrahydrofolate cyclohydrolase: folD.
- 5,10-Methylenetetrahydrofolate => 5-Methyltetrahydrofolate. 5-Methyltetrahydrofolate + NAD+ <=> 5,10-Methylenetetrahydrofolate + NADH + H+ (R07168, EC 1.5.1.54). Catalysed by methylenetetrahydrofolate reductase (NADH): D3Y57_17570.
- Acetyl phosphate <=> Acetate. ATP + Acetate <=> ADP + Acetyl phosphate (R00315, EC 2.7.2.1). Catalysed by acetate kinase: D3Y57_00080.
- Acetate => Acetyl-CoA. ATP + Acetate + CoA <=> AMP + Diphosphate + Acetyl-CoA (R00235, EC 6.2.1.1). Catalysed by acetyl-CoA synthetase: acs (D3Y57_10155).
